Bacterial chemotaxis - Lichenicola cladoniae
KEGG pathway lck02030
Organism: Lichenicola cladoniae (Prokaryotes > Bacteria > Alphaproteobacteria > Lichenicola)
The steps and any description are KEGG's general ones. This genome's genes are matched to them by orthology.
Class: Cellular Processes > Cell motility

Chemotaxis is the process by which cells sense chemical gradients in their environment and then move towards more favorable conditions. In chemotaxis, events at the receptors control autophosphorylation of the CheA histidine kinase, and the phosphohistidine is the substrate for the response regulator CheY, which catalyzes the transfer of the phosphoryl group to a conserved aspartate. The resulting CheY-P can interact with the switch mechanism in the motor. This interaction causes a change in behavior, such as in direction or speed of rotation of flagella.

[Interactions and regulation (reference wiring, genes placed by orthology)]
- HN018_06550 [cheA] activates HN018_06540 [cheY]/HN018_14625 [cheY] and cheB group (cheB, HN018_19795 [cheB], HN018_22555 [cheB], HN018_27935 [cheB], HN018_15195 [cheBR], HN018_25755 [cheBR]) by phosphorylation.
- cheB group activates and inhibits HN018_03190 [mcp]/HN018_11730 [mcp]/HN018_16810 [mcp] by demethylation.
- HN018_03190 [mcp]/HN018_11730 [mcp]/HN018_16810 [mcp] activates the complex of HN018_06545 [cheW] + HN018_06550 [cheA].
- HN018_06540 [cheY]/HN018_14625 [cheY] acts indirectly on the complex of fliN + fliM + fliG.
- The complex of fliN + fliM + fliG acts indirectly on the complex of motA + HN018_18750 [motB].
- HN018_06530 [cheR]/HN018_15195 [cheBR]/HN018_25755 [cheBR] activates and inhibits HN018_03190 [mcp]/HN018_11730 [mcp]/HN018_16810 [mcp] by methylation.
- HN018_14620 [cheZ] inhibits HN018_06540 [cheY]/HN018_14625 [cheY] by dephosphorylation.
- fliN inhibits HN018_06540 [cheY]/HN018_14625 [cheY] by dephosphorylation.
- D-Ribose activates HN018_00205 [rbsB] group (HN018_00205 [rbsB], HN018_00935 [rbsB], HN018_02410 [rbsB], HN018_04190 [rbsB], HN018_04250 [rbsB], HN018_04375 [rbsB], HN018_05135 [rbsB], HN018_07460 [rbsB], HN018_08930 [rbsB], HN018_10435 [rbsB], HN018_11805 [rbsB], HN018_12460 [rbsB], HN018_13755 [rbsB], HN018_15460 [rbsB], HN018_15865 [rbsB], HN018_17770 [rbsB], HN018_17930 [rbsB], HN018_18045 [rbsB], HN018_18080 [rbsB], HN018_20400 [rbsB], HN018_20875 [rbsB], HN018_20930 [rbsB], HN018_20980 [rbsB], HN018_24355 [rbsB]).

[Genes]
- HN018_03190: methyl-accepting chemotaxis protein [K03406]
- HN018_11730: methyl-accepting chemotaxis protein [K03406]
- HN018_16810: HAMP domain-containing protein [K03406]
- HN018_00205: substrate-binding domain-containing protein [K10439]
- HN018_00935: substrate-binding domain-containing protein [K10439]
- HN018_02410: ABC transporter substrate-binding protein [K10439]
- HN018_04190: ABC transporter substrate-binding protein [K10439]
- HN018_04250: sugar ABC transporter substrate-binding protein [K10439]
- HN018_04375: ABC transporter substrate-binding protein [K10439]
- HN018_05135: substrate-binding domain-containing protein [K10439]
- HN018_07460: substrate-binding domain-containing protein [K10439]
- HN018_08930: ABC transporter substrate-binding protein [K10439]
- HN018_10435: substrate-binding domain-containing protein [K10439]
- HN018_11805: ABC transporter substrate-binding protein [K10439]
- HN018_12460: sugar ABC transporter substrate-binding protein [K10439]
- HN018_13755: substrate-binding domain-containing protein [K10439]
- HN018_15460: ABC transporter substrate-binding protein [K10439]
- HN018_15865: ABC transporter substrate-binding protein [K10439]
- HN018_17770: sugar-binding protein [K10439]
- HN018_17930: sugar ABC transporter substrate-binding protein [K10439]
- HN018_18045: substrate-binding domain-containing protein [K10439]
- HN018_18080: sugar ABC transporter substrate-binding protein [K10439]
- HN018_20400: substrate-binding domain-containing protein [K10439]
- HN018_20875: ABC transporter substrate-binding protein [K10439]
- HN018_20930: substrate-binding domain-containing protein [K10439]
- HN018_20980: sugar ABC transporter substrate-binding protein [K10439]
- HN018_24355: substrate-binding domain-containing protein [K10439]
- HN018_06550: hybrid sensor histidine kinase/response regulator [K03407; EC 2.7.13.3]
- HN018_06545: chemotaxis protein CheW [K03408]
- HN018_06540: response regulator [K03413]
- HN018_14625: chemotaxis protein CheY [K03413]
- HN018_14620: hypothetical protein [K03414]
- cheB (HN018_06535): chemotaxis-specific protein-glutamate methyltransferase CheB [K03412; EC 3.1.1.61, 3.5.1.44]
- HN018_19795: chemotaxis protein CheB [K03412; EC 3.1.1.61, 3.5.1.44]
- HN018_22555: chemotaxis protein CheB [K03412; EC 3.1.1.61, 3.5.1.44]
- HN018_27935: chemotaxis protein CheB [K03412; EC 3.1.1.61, 3.5.1.44]
- HN018_15195: chemotaxis protein CheR [K13924; EC 2.1.1.80, 3.1.1.61]
- HN018_25755: response regulator [K13924; EC 2.1.1.80, 3.1.1.61]
- HN018_06530: protein-glutamate O-methyltransferase CheR [K00575; EC 2.1.1.80]
- fliG (HN018_00455): flagellar motor switch protein FliG [K02410]
- fliM (HN018_14640): flagellar motor switch protein FliM [K02416]
- fliN (HN018_00445): flagellar motor switch protein FliN [K02417]
- motA (HN018_18745): flagellar motor stator protein MotA [K02556]
- HN018_18750: OmpA family protein [K02557]
